L-methionine biosynthesis via salvage pathway in Kluyveromyces lactis NRRL Y-1140

Class: Amino-acid biosynthesis. Proteins placed by automatic annotation (unreviewed entries).

Sub-pathway: S-methyl-5-thio-alpha-D-ribose 1-phosphate from S-methyl-5'-thioadenosine (phosphorylase route)
Step 1 of 1: S-methyl-5'-thioadenosine phosphorylase (EC 2.4.2.28). Genes: MEU1 (KLLA0_F15664g, Q6CJV5)
  S-methyl-5'-thioadenosine + phosphate = 5-(methylsulfanyl)-alpha-D-ribose 1-phosphate + adenine [RHEA:11852]

Sub-pathway: L-methionine from S-methyl-5-thio-alpha-D-ribose 1-phosphate
Step 5 of 6: acireductone dioxygenase (Fe(2+)-requiring) (EC 1.13.11.54); acireductone dioxygenase (Ni(2+)-requiring) (EC 1.13.11.53). Genes: ADI1 (KLLA0_D14487g, Q6CQT5)
  1,2-dihydroxy-5-(methylsulfanyl)pent-1-en-3-one + O2 = 4-methylsulfanyl-2-oxobutanoate + formate + 2 H(+) [RHEA:24504]
  1,2-dihydroxy-5-(methylsulfanyl)pent-1-en-3-one + O2 = 3-(methylsulfanyl)propanoate + CO + formate + 2 H(+) [RHEA:14161]
